Polyprenyl Metabolism in Actinopolyspora righensis DSM 45501
Subsystem of EMBL GEMs Actinopolyspora righensis DSM 45501, a genome-scale metabolic model of Actinopolyspora righensis DSM 45501. It holds 5 reactions and 1 gene.
The model file names no subsystems; reactions are grouped by the subsystem or pathway that their identifiers have in BiGG, VMH, KEGG or MetaCyc, so a group may be only a fragment of its pathway.

1. DCPDPS
   Farnesyl diphosphate + 7 Isopentenyl diphosphate → 7 Diphosphate + (E,E,E,E,E,E,E,Z,Z) Decaprenyl diphosphate  (cytosol)

2. UDPDPS2
   Isopentenyl diphosphate + (E,E,E,E,E,E,E,Z,Z) Decaprenyl diphosphate → Diphosphate + Undecaprenyl diphosphate  (cytosol)
   Genes: WP_092975413.1

3. Decaprenyl synthase (DPPS), EC 2.5.1.91
   Farnesyl diphosphate + 7 Isopentenyl diphosphate → 7 Diphosphate + All trans Decaprenyl diphosphate  (cytosol)

4. Undecaprenyl-diphosphate synthase (UDPDPS)
   Isopentenyl diphosphate + All trans Decaprenyl diphosphate → Diphosphate + Undecaprenyl diphosphate  (cytosol)
   Genes: WP_092975413.1

5. 2C-methyl-D-erythritol 2,4 cyclodiphosphate dehydratase (MECDPDH)
   2-C-methyl-D-erythritol 2,4-cyclodiphosphate + H+ → 1-hydroxy-2-methyl-2-(E)-butenyl 4-diphosphate + H2O  (cytosol)